Histidine metabolism - Anaerocolumna cellulosilytica
KEGG pathway acel00340
Organism: Anaerocolumna cellulosilytica (Prokaryotes > Bacteria > Clostridia > Anaerocolumna)
The steps and any description are KEGG's general ones. This genome's genes are matched to them by orthology.
Class: Metabolism > Amino acid metabolism

## Histidine biosynthesis, PRPP => histidine (module M00026, complete in this genome)
1. 5-Phospho-alpha-D-ribose 1-diphosphate <=> 1-(5-Phospho-D-ribosyl)-ATP. 1-(5-Phospho-D-ribosyl)-ATP + Diphosphate <=> ATP + 5-Phospho-alpha-D-ribose 1-diphosphate (R01071, EC 2.4.2.17). Catalysed by ATP phosphoribosyltransferase: hisG (acsn021_27620); ATP phosphoribosyltransferase regulatory subunit: hisZ (acsn021_27630).
2. 1-(5-Phospho-D-ribosyl)-ATP => Phosphoribosyl-AMP. 1-(5-Phospho-D-ribosyl)-ATP + H2O <=> Phosphoribosyl-AMP + Diphosphate (R04035, EC 3.6.1.31). Catalysed by phosphoribosyl-AMP cyclohydrolase / phosphoribosyl-ATP pyrophosphohydrolase: acsn021_27590.
3. Phosphoribosyl-AMP => 5-(5-Phospho-D-ribosylaminoformimino)-1-(5-phosphoribosyl)-imidazole-4-carboxamide. Phosphoribosyl-AMP + H2O <=> 5-(5-Phospho-D-ribosylaminoformimino)-1-(5-phosphoribosyl)-imidazole-4-carboxamide (R04037, EC 3.5.4.19). Catalysed by phosphoribosyl-AMP cyclohydrolase / phosphoribosyl-ATP pyrophosphohydrolase: acsn021_27590.
4. 5-(5-Phospho-D-ribosylaminoformimino)-1-(5-phosphoribosyl)-imidazole-4-carboxamide <=> N-(5'-Phospho-D-1'-ribulosylformimino)-5-amino-1-(5''-phospho-D-ribosyl)-4-imidazolecarboxamide (R04640, EC 5.3.1.16). Catalysed by phosphoribosylformimino-5-aminoimidazole carboxamide ribotide isomerase: acsn021_37920.
5. N-(5'-Phospho-D-1'-ribulosylformimino)-5-amino-1-(5''-phospho-D-ribosyl)-4-imidazolecarboxamide => D-erythro-1-(Imidazol-4-yl)glycerol 3-phosphate. N-(5'-Phospho-D-1'-ribulosylformimino)-5-amino-1-(5''-phospho-D-ribosyl)-4-imidazolecarboxamide + L-Glutamine <=> D-erythro-1-(Imidazol-4-yl)glycerol 3-phosphate + 1-(5'-Phosphoribosyl)-5-amino-4-imidazolecarboxamide + L-Glutamate (R04558, EC 4.3.2.10). Catalysed by imidazole glycerol-phosphate synthase subunit HisF: hisF (acsn021_31070); imidazole glycerol-phosphate synthase subunit HisH: acsn021_31080.
6. D-erythro-1-(Imidazol-4-yl)glycerol 3-phosphate => 3-(Imidazol-4-yl)-2-oxopropyl phosphate. D-erythro-1-(Imidazol-4-yl)glycerol 3-phosphate <=> 3-(Imidazol-4-yl)-2-oxopropyl phosphate + H2O (R03457, EC 4.2.1.19). Catalysed by imidazoleglycerol-phosphate dehydratase: hisB (acsn021_27600).
7. 3-(Imidazol-4-yl)-2-oxopropyl phosphate <=> L-Histidinol phosphate. L-Histidinol phosphate + 2-Oxoglutarate <=> 3-(Imidazol-4-yl)-2-oxopropyl phosphate + L-Glutamate (R03243, EC 2.6.1.9). Catalysed by histidinol-phosphate aminotransferase: hisC (acsn021_38320).
8. L-Histidinol phosphate => L-Histidinol. L-Histidinol phosphate + H2O <=> L-Histidinol + Orthophosphate (R03013, EC 3.1.3.15). Catalysed by histidinol-phosphatase (PHP family): acsn021_23950.
9. L-Histidinol => L-Histidinal. L-Histidinol + NAD+ <=> L-Histidinal + NADH + H+ (R03012, EC 1.1.1.23). Catalysed by histidinol dehydrogenase: hisD (acsn021_27610).
10. L-Histidinal => L-Histidine. L-Histidinal + H2O + NAD+ <=> L-Histidine + NADH + H+ (R01163, EC 1.1.1.23). Catalysed by histidinol dehydrogenase: hisD.

## Further reactions
- Imidazole-4-acetaldehyde => Imidazole-4-acetate. Imidazole-4-acetaldehyde + NAD+ + H2O <=> Imidazole-4-acetate + NADH + H+ (R04065, EC 1.2.1.3). Catalysed by aldehyde dehydrogenase (NAD+): acsn021_37840.
- N-Methylhistamine => Methylimidazole acetaldehyde. N-Methylhistamine + H2O + Oxygen <=> Methylimidazole acetaldehyde + Ammonia + Hydrogen peroxide (R04674, EC 1.4.3.4). Catalysed by monoamine oxidase: acsn021_22020.

## Modules complete in this genome
- Histidine biosynthesis, PRPP => histidine (M00026)
